L-lysine degradation via saccharopine pathway in Niastella yeongjuensis

Class: Amino-acid degradation. Proteins placed by automatic annotation (unreviewed entries).

Sub-pathway: glutaryl-CoA from L-lysine
Step 6 of 6: dihydrolipoyllysine-residue succinyltransferase (EC 2.3.1.61). Genes: A4H97_27570 (A0A1V9EYZ3)
  N(6)-[(R)-dihydrolipoyl]-L-lysyl-[protein] + succinyl-CoA = N(6)-[(R)-S(8)-succinyldihydrolipoyl]-L-lysyl-[protein] + CoA [RHEA:15213]
